Phosphatidylglycerol biosynthesis in Mariprofundus ferrinatatus

Class: Phospholipid metabolism. Proteins placed by automatic annotation (unreviewed entries).

Sub-pathway: phosphatidylglycerol from CDP-diacylglycerol
Step 2 of 2: phosphatidylglycerophosphatase (EC 3.1.3.27). Genes: Ga0123462_1201 (A0A2K8L408)
  a 1,2-diacyl-sn-glycero-3-phospho-(1'-sn-glycero-3'-phosphate) + H2O = a 1,2-diacyl-sn-glycero-3-phospho-(1'-sn-glycerol) + phosphate [RHEA:33751]
